Organism: Corchorus capsularis
Source: CcapsularisCyc enzyme list, placed on PMN pathways by enzyme name (computationally predicted pathway/genome database)

Steps:
1. an oxidized thioredoxin + NADPH + H+ => a reduced thioredoxin + NADP+ (EC 1.8.1.9)
   enzyme: thioredoxin reductase, encoded by CCACVL1_24996, CCACVL1_28422, CCACVL1_28421, CCACVL1_28150, CCACVL1_18242, CCACVL1_00365, CCACVL1_02169, CCACVL1_29276, CCACVL1_10177, CCACVL1_24489, CCACVL1_26092, CCACVL1_24490, CCACVL1_04481, CCACVL1_01957, CCACVL1_21613, CCACVL1_27043, CCACVL1_22304, CCACVL1_22307, CCACVL1_22308, CCACVL1_18977
   follows step 2
2. a reduced thioredoxin + an oxidized electron carrier => an oxidized thioredoxin + a reduced two electron carrier
   no enzyme is linked to this step in the database

Genes (20): CCACVL1_24996, CCACVL1_28422, CCACVL1_28421, CCACVL1_28150, CCACVL1_18242, CCACVL1_00365, CCACVL1_02169, CCACVL1_29276, CCACVL1_10177, CCACVL1_24489, CCACVL1_26092, CCACVL1_24490, CCACVL1_04481, CCACVL1_01957, CCACVL1_21613, CCACVL1_27043, CCACVL1_22304, CCACVL1_22307, CCACVL1_22308, CCACVL1_18977

This is the pathway thioredoxin pathway

Identifier: THIOREDOX-PWY
Pathway class: Reductant Biosynthesis
Evidence in the reference record: experimental

Summary (from the reference record of this pathway):
General background: Thioredoxins are ubiquitous small proteins, i.e. thiol:disulfide oxidoreductases, which contain a reactive disulfide bridge. Therefore reduced thioredoxins have the ability to regulate a vast number of physiological functions by reducing disulfide bridges on target proteins. The so oxidized thiredoxins are then reduced back by thioredoxin reductases; the cyclic process referred to as thioredoxin system [PMID 15012197]. Thioredoxins are found in different cellular components such as cytosol (TRXh), mitochondria and chloroplasts (TRXm, f, x and y). Those thioredoxins are reduced by different electron donor systems; the chloroplastic thioredoxins using ferredoxin and the cytosolic/mitochondrial thioredoxins NADPH as electron source [PMID 15642341]. About the pathway: Two genes (NTRA, NTRB) encoding cytosolic and mitochondrial isoforms of thioredoxin disulfide reductase have been identified and partially characterized in Arabidopsis thaliana [PMID 8308900]. Using knock-out mutants of Arabidopsis the two genes have been shown to both express two splice variants each, encoding for cytosolic and mitochondrial isoforms. The results indicate that NTRA codes mainly for the cytosolic isoform and NTRB represents the major mitochondrial form [PMID 8308900] [PMID 15642341]. Recently a third isoform NTRC has been identified in rice which counterpart in Arabidopsis thaliana appears to be involved in plant protection against oxidative stress [PMID 15292215].
